L-histidine biosynthesis in Janibacter cremeus

Class: Amino-acid biosynthesis. Proteins placed by automatic annotation (unreviewed entries).

Sub-pathway: L-histidine from 5-phospho-alpha-D-ribose 1-diphosphate
Step 1 of 9: ATP phosphoribosyltransferase (EC 2.4.2.17). Genes: hisG (BJY20_002964, A0A852VRK7)
  1-(5-phospho-beta-D-ribosyl)-ATP + diphosphate = 5-phospho-alpha-D-ribose 1-diphosphate + ATP [RHEA:18473]
Step 2 of 9: phosphoribosyl-ATP diphosphatase (EC 3.6.1.31). Genes: hisE (BJY20_002963, A0A852W1S0)
  1-(5-phospho-beta-D-ribosyl)-ATP + H2O = 1-(5-phospho-beta-D-ribosyl)-5'-AMP + diphosphate + H(+) [RHEA:22828]
Step 3 of 9: phosphoribosyl-AMP cyclohydrolase (EC 3.5.4.19); phosphoribosyl-ATP diphosphatase (EC 3.6.1.31). Genes: hisI (BJY20_002970, A0A852VUB5)
  1-(5-phospho-beta-D-ribosyl)-5'-AMP + H2O = 1-(5-phospho-beta-D-ribosyl)-5-[(5-phospho-beta-D-ribosylamino)methylideneamino]imidazole-4-carboxamide [RHEA:20049]
  1-(5-phospho-beta-D-ribosyl)-ATP + H2O = 1-(5-phospho-beta-D-ribosyl)-5'-AMP + diphosphate + H(+) [RHEA:22828]
Step 4 of 9: 1-(5-phosphoribosyl)-5-[(5-phosphoribosylamino)methylideneamino]imidazole-4-carboxamide isomerase (EC 5.3.1.16). Genes: hisA (BJY20_002885, A0A852VXV5)
  1-(5-phospho-beta-D-ribosyl)-5-[(5-phospho-beta-D-ribosylamino)methylideneamino]imidazole-4-carboxamide = 5-[(5-phospho-1-deoxy-D-ribulos-1-ylimino)methylamino]-1-(5-phospho-beta-D-ribosyl)imidazole-4-carboxamide [RHEA:15469]
Step 5 of 9: imidazole glycerol-phosphate synthase (EC 4.3.2.10). Genes: hisF (BJY20_002968, A0A852VTB5)
  5-[(5-phospho-1-deoxy-D-ribulos-1-ylimino)methylamino]-1-(5-phospho-beta-D-ribosyl)imidazole-4-carboxamide + L-glutamine = D-erythro-1-(imidazol-4-yl)glycerol 3-phosphate + 5-amino-1-(5-phospho-beta-D-ribosyl)imidazole-4-carboxamide + L-glutamate + H(+) [RHEA:24793]
Step 5 of 9: imidazole glycerol-phosphate synthase (EC 4.3.2.10); glutaminase (EC 3.5.1.2). Genes: hisH (BJY20_002884, A0A852VRC1)
  5-[(5-phospho-1-deoxy-D-ribulos-1-ylimino)methylamino]-1-(5-phospho-beta-D-ribosyl)imidazole-4-carboxamide + L-glutamine = D-erythro-1-(imidazol-4-yl)glycerol 3-phosphate + 5-amino-1-(5-phospho-beta-D-ribosyl)imidazole-4-carboxamide + L-glutamate + H(+) [RHEA:24793]
  L-glutamine + H2O = L-glutamate + NH4(+) [RHEA:15889]
Step 6 of 9: imidazoleglycerol-phosphate dehydratase (EC 4.2.1.19). Genes: hisB (BJY20_002882, A0A852VVQ9)
  D-erythro-1-(imidazol-4-yl)glycerol 3-phosphate = 3-(imidazol-4-yl)-2-oxopropyl phosphate + H2O [RHEA:11040]
Step 7 of 9: histidinol-phosphate transaminase (EC 2.6.1.9). Genes: hisC (BJY20_002881, A0A852VU13)
  L-histidinol phosphate + 2-oxoglutarate = 3-(imidazol-4-yl)-2-oxopropyl phosphate + L-glutamate [RHEA:23744]
Step 8 of 9: histidinol-phosphatase (EC 3.1.3.15). Genes: BJY20_000817 (A0A852VUF1)
  L-histidinol phosphate + H2O = L-histidinol + phosphate [RHEA:14465]
Step 9 of 9: histidinol dehydrogenase (EC 1.1.1.23). Genes: hisD (BJY20_002880, A0A852VU40)
  L-histidinol + 2 NAD(+) + H2O = L-histidine + 2 NADH + 3 H(+) [RHEA:20641]
